EMBL GEMs Gramella flava JLT2011: genome-scale metabolic model of Gramella flava JLT2011
Built automatically with CarveMe from the RefSeq genome (Machado et al. 2018, PMID 30192979).

The model has 1538 reactions, 1113 metabolites and 670 genes. Metabolites by compartment: cytosol 794, periplasm 169, extracellular space 150.
The model file names no subsystems; reactions are grouped by the subsystem or pathway that their identifiers have in BiGG, VMH, KEGG or MetaCyc, so a group may be only a fragment of its pathway.

Subsystems (reactions, genes):
- Exchange and demand reactions: 149, 0
- Cofactor and Prosthetic Group Biosynthesis: 119, 96
- Cell Envelope Biosynthesis: 100, 32
- Glycerophospholipid metabolism: 100, 10
- Nucleotide Salvage Pathway: 93, 48
- Transport, Inner Membrane: 90, 31
- Alternate Carbon Metabolism: 81, 63
- Transport, Outer Membrane Porin: 62, 4
- Transport: 51, 26
- Membrane Lipid Metabolism: 43, 22
- Lipopolysaccharide Biosynthesis / Recycling: 42, 22
- Inorganic Ion Transport and Metabolism: 35, 21
- Transport, extracellular: 32, 26
- Murein Recycling: 27, 15
- Reactions with no subsystem: 27, 17
- Purine and Pyrimidine Biosynthesis: 23, 20
- Arginine and proline metabolism: 22, 25
- Glycolysis / Gluconeogenesis: 22, 33
- Transport, Outer Membrane: 21, 8
- Tyrosine, Tryptophan, and Phenylalanine Metabolism: 20, 20
- Valine, leucine, and isoleucine metabolism: 19, 15
- Methionine Metabolism: 18, 13
- Lysine metabolism: 16, 9
- Cysteine Metabolism: 14, 20
- Histidine metabolism: 14, 14
- Citric Acid Cycle: 13, 14
- Threonine and Lysine Metabolism: 12, 16
- Amino acids and related molecules: 11, 7
- Pentose phosphate pathway: 11, 12
- Carbohydrates and related molecules: 9, 5
- Murein Biosynthesis: 9, 5
- Folate Metabolism: 8, 5
- Lipids: 7, 7
- Pyruvate metabolism: 7, 5
- Alanine and Aspartate Metabolism: 7, 11
- Nitrogen metabolism: 7, 5
- Oxidative Phosphorylation: 7, 16
- Glycine and Serine Metabolism: 7, 12
- 4 hydroxyphenylacetate catabolism: 6, 3
- Tyrosine metabolism: 6, 4
- Mannan Metabolism: 6, 2
- Xylan Metabolism: 6, 4
- Glutamate metabolism: 6, 9
- NAD Metabolism: 6, 7
- Methylglyoxal Metabolism: 5, 7
- Central Metabolism: 5, 8
- Anaplerotic Reactions: 5, 6
- Amino Acid Metabolism: 4, 3
- Pyrimidine metabolism: 4, 3
- Valine, leucine and isoleucine degradation: 4, 3
- Glyoxylate and dicarboxylate metabolism: 4, 4
- Riboflavin metabolism: 3, 3
- Butanoate metabolism: 3, 3
- Nucleotides and nucleic acids: 3, 2
- Lysine biosynthesis: 3, 2
- Nucleotide Metabolism: 3, 3
- TCA cycle: 3, 4
- Sulfur metabolism: 3, 1
- Starch and sucrose metabolism: 3, 3
- Membrane bioenergetics: 3, 1
- Sterol Biosynthesis: 3, 1
- Glycine, serine, alanine, and threonine metabolism: 3, 2
- Glyoxylate Metabolism: 3, 2
- Fatty Acid Degradation: 2, 3
- Vitamins and Cofactor Biosynthesis: 2, 2
- Propanoate metabolism: 2, 4
- Nucleotides: 2, 3
- Glycerolipid metabolism: 2, 4
- Redox Metabolism: 2, 3
- Purine metabolism: 2, 2
- Other Amino Acid Metabolism: 2, 2
- Folate biosynthesis: 2, 2
- Polyprenyl Metabolism: 2, 1
- Phosphate and sulfur: 2, 0
- Glucan Metabolism: 2, 2
- Fatty acid synthesis: 2, 2
- Laminarine Metabolism: 2, 2
- Biomass and maintenance functions: 2, 3
- Gluconeogenesis: 2, 1
- Respiration: 2, 2
- Glycogen and sucrose metabolism: 2, 2
- Aromatic Compound degradation: 2, 1
- Ubiquinone and other terpenoid-quinone biosynthesis: 1, 1
- Urea cycle and metabolism of amino groups: 1, 1
- Pentose and glucuronate interconversions: 1, 1
- IMP Biosynthesis: 1, 2
- Stickland Reaction: 1, 1
- Starch metabolism: 1, 1
- Phenylalanine, tyrosine and tryptophan biosynthesis: 1, 2
- Cellulose Metabolism: 1, 0
- Transport, ABC system: 1, 0
- Alternate Carbon and Nitrogen source, Amines and Polyamines Metabolism: 1, 1
- UTP/CTP de novo Synthesis: 1, 1
- Tetrahydrobiopterin: 1, 1
- Pyrimidine catabolism: 1, 1
- Fatty acid activation: 1, 1
- Fatty Acid Metabolism: 1, 0
- Energy Metabolism: 1, 0
- Glycolysis: 1, 2
- Galactose metabolism: 1, 1
- Glycine, serine and threonine metabolism: 1, 0
- One carbon pool by folate: 1, 2
- Membrane Metabolism: 1, 0
- Glycogen Metabolism: 1, 1
- Putative Transporters: 1, 0
- Terpenoid backbone biosynthesis: 1, 1
- Fatty acid elongation: 1, 2
- Channel-type facilitator: 1, 6
- Respiratory chain: 1, 1
- Wood Ljungadhl Pathway: 1, 0
- Nicotinate and nicotinamide metabolism: 1, 1
- Other: 1, 0
- Nitrite metabolism: 1, 1
- Glutathione metabolism: 1, 0
- Aromatic Acid Breakdown: 1, 1
- Homogentisate Pathway: 1, 1
- Vitamin B6 metabolism: 1, 1
- Pyridoxine Metabolism: 1, 1
- Fructose and mannose metabolism: 1, 1
- Secondary transporters: 1, 0
- SUCC transport: 1, 1
- Lipopolysaccharide biosynthesis: 1, 0
- Cofactor and Prosthetic Group Metabolism: 1, 3
- Aminosugar metabolism: 1, 1

Biomass reaction Biomass reaction: 0.000215957 10-Formyltetrahydrofolate + 0.497466 L-Alanine + 0.000215957 S-Adenosyl-L-methionine + 0.286451 L-Arginine + 0.233442 L-Asparagine + 0.233442 L-Aspartate + 52.4155 ATP + 0.00504062 Calcium + 0.00504062 Chloride + 0.000557809 Coenzyme A + 9.68419e-05 Co2+ + 0.129292 CTP + 0.000686609 Cu2+ + 0.0886878 L-Cysteine + 0.0253397 DATP + 0.0261638 DCTP + 0.0261638 DGTP + 0.0253397 DTTP + 0.000215957 Flavin adenine dinucleotide oxidized + 0.00650293 Fe2+ + 0.00756142 Fe3+ + 0.254849 L-Glutamine + 0.254849 L-Glutamate + 0.59329 Glycine + 0.208303 GTP + 47.0666 H2O + 0.0917461 L-Histidine + 0.281354 L-Isoleucine + 0.189029 Potassium + 0.436303 L-Leucine + 0.332324 L-Lysine + 0.148832 L-Methionine + 0.00840103 Magnesium + 0.000215957 5,10-Methylenetetrahydrofolate + 0.000669178 Mn2+ + 9.68419e-05 Menaquinol 8 + 0.00177318 Nicotinamide adenine dinucleotide + 0.000432883 Nicotinamide adenine dinucleotide phosphate + 0.179414 L-Phenylalanine + 0.214074 L-Proline + 0.000215957 Pyridoxal 5'-phosphate + 0.000215957 Riboflavin + 0.208977 L-Serine + 0.004201 Sulfate + 0.000215957 5,6,7,8-Tetrahydrofolate + 0.000215957 Thiamine diphosphate + 0.245675 L-Threonine + 0.0550478 L-Tryptophan + 0.133541 L-Tyrosine + 0.0968419 Undecaprenyl-diphospho-N-acetylmuramoyl-(N-acetylglucosamine)-L-ala-D-glu-meso-2,6-diaminopimeloyl-D-ala-D-ala + 0.139553 UTP + 0.409798 L-Valine + 0.000330231 Zinc => 52.2462 ADP + 52.2462 H+ + 52.242 Phosphate + 0.749462 Diphosphate